Organism: Beta vulgaris subsp. vulgaris
Source: MapMan bin assignment (MapMan store resource 534)

Component CcmFc (1):
q9mfe2

Component CcmFn (2):
bv_010210_whqu, q9mfe3

Component CcmH (1):
bv9_221360_tqyp

MapMan bin: Cellular respiration > oxidative phosphorylation > cytochrome c > CCM cytochrome c maturation system (system I) > apocytochrome-heme assembly complex
Identifier: 2.4.4.2.3
Parent bin: Cellular respiration > oxidative phosphorylation > cytochrome c > CCM cytochrome c maturation system (system I)
Child terms with annotated genes: Cellular respiration > oxidative phosphorylation > cytochrome c > CCM cytochrome c maturation system (system I) > apocytochrome-heme assembly complex > component CcmFc (1); Cellular respiration > oxidative phosphorylation > cytochrome c > CCM cytochrome c maturation system (system I) > apocytochrome-heme assembly complex > component CcmFn (2); Cellular respiration > oxidative phosphorylation > cytochrome c > CCM cytochrome c maturation system (system I) > apocytochrome-heme assembly complex > component CcmH (1)
